FMN biosynthesis in Fusarium nygamai

Class: Cofactor biosynthesis. Proteins placed by automatic annotation (unreviewed entries).

Sub-pathway: FMN from riboflavin (ATP route)
Step 1 of 1: riboflavin kinase (EC 2.7.1.26). Genes: FNYG_04419 (A0A2K0WIX4), FNYG_04274 (A0A2K0WJZ0)
  riboflavin + ATP = FMN + ADP + H(+) [RHEA:14357]
